Organism: Eucalyptus grandis
Source: MapMan bin assignment (PLAZA 5.0)

Metal chelator transporter (8):
LOC104454043 LOC120285965 Eucgr.G02628 LOC104454045 LOC104455777 LOC104430065 LOC104425420 LOC104433915

Metal chelator transporter (5):
LOC104418982, LOC104448884, LOC104421723, LOC104454105, LOC104421722

Phosphate transporter (3):
- LOC104441807 (SPX domain-containing membrane protein At4g22990)
- LOC104442391 (SPX domain-containing membrane protein At4g22990)
- LOC104443765 (SPX domain-containing membrane protein At4g22990)

MapMan bin: Solute transport > carrier-mediated transport > MFS superfamily > DHA-1 family
Identifier: 24.2.2.2
Parent bin: Solute transport > carrier-mediated transport > MFS superfamily
Child terms with annotated genes: Solute transport > carrier-mediated transport > MFS superfamily > DHA-1 family > metal chelator transporter (ZIF/TOM) (8); Solute transport > carrier-mediated transport > MFS superfamily > DHA-1 family > metal chelator transporter (TCR) (5); Solute transport > carrier-mediated transport > MFS superfamily > DHA-1 family > phosphate transporter (PHT5) (3)
